Gut microbiome atlas model msp_1378: D-Glutamine and D-glutamate metabolism
Organism: unclassified Oscillibacter (metagenomic species pangenome msp_1378)
4 reactions.
The model file names no subsystems; reactions are grouped by the subsystem or pathway that their identifiers have in BiGG, VMH, KEGG or MetaCyc, so a group may be only a fragment of its pathway.

reaction | equation | compartment | EC | gene rule | PMID
L-Glutamate racemase | L-Glutamate ⇌ D-Glutamate | cytosol | 5.1.1.3 | - | -
UDP-N-acetylmuramoyl-L-alanine:D-glutamate ligase(ADP-forming) | ATP + D-Glutamate + UDP-N-acetylmuramoyl-L-alanine → ADP + Phosphate + H+ + UDP-N-acetylmuramoyl-L-alanyl-D-glutamate | cytosol | 6.3.2.9 | - | -
D-Glutamine amidohydrolase | H2O + D-Glutamine → NH3 + D-Glutamate | cytosol | 3.5.1.2, 3.5.1.35, 3.5.1.38 | - | -
UDP-N-acetylmuramate:L-alanine ligase (ADP-forming) | ATP + L-Alanine + UDP-MurNAc → ADP + Phosphate + H+ + UDP-N-acetylmuramoyl-L-alanine | cytosol | 6.3.2.8 | - | -